Peptidoglycan biosynthesis in Streptomyces hawaiiensis

Class: Cell wall biogenesis. Proteins placed by automatic annotation (unreviewed entries).

Member: D-alanine--D-alanine ligase (EC 6.3.2.4). Genes: ddl (CEB94_29125, A0A6G5RL00)
  2 D-alanine + ATP = D-alanyl-D-alanine + ADP + phosphate + H(+) [RHEA:11224]
Member: UDP-N-acetylmuramate dehydrogenase (EC 1.3.1.98). Genes: murB (CEB94_24535, A0A6G5RHP1)
  UDP-N-acetyl-alpha-D-muramate + NADP(+) = UDP-N-acetyl-3-O-(1-carboxyvinyl)-alpha-D-glucosamine + NADPH + H(+) [RHEA:12248]
Member: UDP-N-acetylmuramoyl-L-alanine--D-glutamate ligase (EC 6.3.2.9). Genes: murD (CEB94_11310, A0A6G5RB57)
  UDP-N-acetyl-alpha-D-muramoyl-L-alanine + D-glutamate + ATP = UDP-N-acetyl-alpha-D-muramoyl-L-alanyl-D-glutamate + ADP + phosphate + H(+) [RHEA:16429]
Member: UDP-N-acetylglucosamine 1-carboxyvinyltransferase (EC 2.5.1.7). Genes: murA (CEB94_16080, A0A6G5RDI7)
  phosphoenolpyruvate + UDP-N-acetyl-alpha-D-glucosamine = UDP-N-acetyl-3-O-(1-carboxyvinyl)-alpha-D-glucosamine + phosphate [RHEA:18681]
Member: UDP-N-acetylmuramate--L-alanine ligase (EC 6.3.2.8). Genes: murC (CEB94_31675, A0A6G5RM33)
  UDP-N-acetyl-alpha-D-muramate + L-alanine + ATP = UDP-N-acetyl-alpha-D-muramoyl-L-alanine + ADP + phosphate + H(+) [RHEA:23372]
Member: UDP-N-acetylmuramoyl-L-alanyl-D-glutamate--2,6-diaminopimelate ligase (EC 6.3.2.13). Genes: murE (CEB94_11325, A0A6G5RCA3)
  UDP-N-acetyl-alpha-D-muramoyl-L-alanyl-D-glutamate + meso-2,6-diaminopimelate + ATP = UDP-N-acetyl-alpha-D-muramoyl-L-alanyl-gamma-D-glutamyl-meso-2,6-diaminopimelate + ADP + phosphate + H(+) [RHEA:23676]
Member: UDP-N-acetylmuramoyl-tripeptide--D-alanyl-D-alanine ligase (EC 6.3.2.10). Genes: murF (CEB94_11320, A0A6G5RBE6)
  D-alanyl-D-alanine + UDP-N-acetyl-alpha-D-muramoyl-L-alanyl-gamma-D-glutamyl-meso-2,6-diaminopimelate + ATP = UDP-N-acetyl-alpha-D-muramoyl-L-alanyl-gamma-D-glutamyl-meso-2,6-diaminopimeloyl-D-alanyl-D-alanine + ADP + phosphate + H(+) [RHEA:28374]
Member: phospho-N-acetylmuramoyl-pentapeptide-transferase (EC 2.7.8.13). Genes: mraY (CEB94_11315, A0A6G5RBY3)
  UDP-N-acetyl-alpha-D-muramoyl-L-alanyl-gamma-D-glutamyl-meso-2,6-diaminopimeloyl-D-alanyl-D-alanine + di-trans,octa-cis-undecaprenyl phosphate = di-trans,octa-cis-undecaprenyl diphospho-N-acetyl-alpha-D-muramoyl-L-alanyl-D-glutamyl-meso-2,6-diaminopimeloyl-D-alanyl-D-alanine + UMP [RHEA:28386]
Member: undecaprenyldiphospho-muramoylpentapeptide beta-N-acetylglucosaminyltransferase (EC 2.4.1.227). Genes: murG (CEB94_11300, A0A6G5RC45)
  di-trans,octa-cis-undecaprenyl diphospho-N-acetyl-alpha-D-muramoyl-L-alanyl-D-glutamyl-meso-2,6-diaminopimeloyl-D-alanyl-D-alanine + UDP-N-acetyl-alpha-D-glucosamine = di-trans,octa-cis-undecaprenyl diphospho-[N-acetyl-alpha-D-glucosaminyl-(1->4)]-N-acetyl-alpha-D-muramoyl-L-alanyl-D-glutamyl-meso-2,6-diaminopimeloyl-D-alanyl-D-alanine + UDP + H(+) [RHEA:31227]
Member: lipid II isoglutaminyl synthase (glutamine-hydrolyzing) (EC 6.3.5.13); glutaminase (EC 3.5.1.2). Genes: gatD (CEB94_06435, A0A6G5R8M6)
  beta-D-GlcNAc-(1->4)-Mur2Ac(oyl-L-Ala-gamma-D-Glu-L-Lys-D-Ala-D-Ala)-di-trans,octa-cis-undecaprenyl diphosphate + L-glutamine + ATP + H2O = beta-D-GlcNAc-(1->4)-Mur2Ac(oyl-L-Ala-D-isoglutaminyl-L-Lys-D-Ala-D-Ala)-di-trans,octa-cis-undecaprenyl diphosphate + L-glutamate + ADP + phosphate + H(+) [RHEA:57928]
  L-glutamine + H2O = L-glutamate + NH4(+) [RHEA:15889]
Member: lipid II isoglutaminyl synthase (glutamine-hydrolyzing) (EC 6.3.5.13). Genes: murT (CEB94_06430, A0A6G5RA90)
  beta-D-GlcNAc-(1->4)-Mur2Ac(oyl-L-Ala-gamma-D-Glu-L-Lys-D-Ala-D-Ala)-di-trans,octa-cis-undecaprenyl diphosphate + L-glutamine + ATP + H2O = beta-D-GlcNAc-(1->4)-Mur2Ac(oyl-L-Ala-D-isoglutaminyl-L-Lys-D-Ala-D-Ala)-di-trans,octa-cis-undecaprenyl diphosphate + L-glutamate + ADP + phosphate + H(+) [RHEA:57928]
  beta-D-GlcNAc-(1->4)-Mur2Ac(oyl-L-Ala-gamma-D-O-P-Glu-L-Lys-D-Ala-D-Ala)-di-trans,octa-cis-undecaprenyl diphosphate + NH4(+) = beta-D-GlcNAc-(1->4)-Mur2Ac(oyl-L-Ala-D-isoglutaminyl-L-Lys-D-Ala-D-Ala)-di-trans,octa-cis-undecaprenyl diphosphate + phosphate + H(+) [RHEA:57932]
  beta-D-GlcNAc-(1->4)-Mur2Ac(oyl-L-Ala-gamma-D-Glu-L-Lys-D-Ala-D-Ala)-di-trans,octa-cis-undecaprenyl diphosphate + ATP = beta-D-GlcNAc-(1->4)-Mur2Ac(oyl-L-Ala-gamma-D-O-P-Glu-L-Lys-D-Ala-D-Ala)-di-trans,octa-cis-undecaprenyl diphosphate + ADP [RHEA:59488]
Other members. Genes: CEB94_11660 (A0A6G5RCX7), CEB94_17425 (A0A6G5REL5), CEB94_17695 (A0A6G5RF98), CEB94_24885 (A0A6G5RIR9), CEB94_25590 (A0A6G5RJ07), CEB94_28510 (A0A6G5RJL8), CEB94_28515 (A0A6G5RKJ9), CEB94_38195 (A0A6G5RPM6), CEB94_25915 (A0A6G5RSE2)
